Organism: Streptomyces prasinopilosus. Proteins placed by automatic annotation (unreviewed entries).

Member: phosphoenolpyruvate carboxykinase (GTP) (EC 4.1.1.32). Genes: pckG (SAMN05216505_103199, A0A1G6NQS8)
  oxaloacetate + GTP = phosphoenolpyruvate + GDP + CO2 [RHEA:10388]
Member: fructose-bisphosphatase (EC 3.1.3.11). Genes: SAMN05216505_103137 (A0A1G6NJU0)
  beta-D-fructose 1,6-bisphosphate + H2O = beta-D-fructose 6-phosphate + phosphate [RHEA:11064]
Member: glucose-6-phosphate isomerase (EC 5.3.1.9). Genes: pgi (SAMN05216505_1011037, A0A1G6KAZ3)
  alpha-D-glucose 6-phosphate = beta-D-fructose 6-phosphate [RHEA:11816]
Member: triose-phosphate isomerase (EC 5.3.1.1). Genes: tpiA (SAMN05216505_1011034, A0A1G6KAQ6)
  D-glyceraldehyde 3-phosphate = dihydroxyacetone phosphate [RHEA:18585]

Pathway: gluconeogenesis (carbohydrate biosynthesis) in Streptomyces prasinopilosus.
